# Cysteine and methionine metabolism - Microbacterium plantarum
KEGG pathway mpln00270
Organism: Microbacterium plantarum (Prokaryotes > Bacteria > Actinomycetota > Microbacterium)
The steps and any description are KEGG's general ones. This genome's genes are matched to them by orthology.
Class: Metabolism > Amino acid metabolism

Cysteine and methionine are sulfur-containing amino acids. Cysteine is synthesized from serine through different pathways in different organism groups. In bacteria and plants, cysteine is converted from serine (via acetylserine) by transfer of hydrogen sulfide. In animals, methionine-derived homocysteine is used as sulfur source and its condensation product with serine (cystathionine) is converted to cysteine. Cysteine is metabolized to pyruvate in multiple routes. Methionine is an essential amino acid, which animals cannot synthesize. In bacteria and plants, methionine is synthesized from aspartate. S-Adenosylmethionine (SAM), synthesized from methionine and ATP, is a methyl group donor in many important transfer reactions including DNA methylation for regulation of gene expression. SAM may also be used to regenerate methionine in the methionine salvage pathway.

## Methionine biosynthesis, aspartate => homoserine => methionine (module M00017, complete in this genome)
Step 1: L-Aspartate => 4-Phospho-L-aspartate. ATP + L-Aspartate <=> ADP + 4-Phospho-L-aspartate (R00480, EC 2.7.2.4). Catalysed by aspartate kinase: VC184_10795.
Step 2: 4-Phospho-L-aspartate => L-Aspartate 4-semialdehyde. L-Aspartate 4-semialdehyde + Orthophosphate + NADP+ <=> 4-Phospho-L-aspartate + NADPH + H+ (R02291, EC 1.2.1.11). Catalysed by aspartate-semialdehyde dehydrogenase: VC184_10775.
Step 3: L-Aspartate 4-semialdehyde <=> L-Homoserine. L-Homoserine + NAD+ <=> L-Aspartate 4-semialdehyde + NADH + H+ (R01773, EC 1.1.1.3). Catalysed by homoserine dehydrogenase: VC184_11190. Alternatively: L-Homoserine + NADP+ <=> L-Aspartate 4-semialdehyde + NADPH + H+ (R01775, EC 1.1.1.3). Catalysed by homoserine dehydrogenase: VC184_11190.
Step 4: L-Homoserine <=> O-Succinyl-L-homoserine. Succinyl-CoA + L-Homoserine <=> CoA + O-Succinyl-L-homoserine (R01777, EC 2.3.1.46). Catalysed by homoserine O-acetyltransferase/O-succinyltransferase: VC184_11800.
Step 5: O-Succinyl-L-homoserine => L-Cystathionine. O-Succinyl-L-homoserine + L-Cysteine <=> L-Cystathionine + Succinate (R03260, EC 2.5.1.48). Catalysed by cystathionine gamma-synthase: VC184_03090.
Step 6: From the product of step 3: L-Homoserine => O-Phospho-L-homoserine. ATP + L-Homoserine <=> ADP + O-Phospho-L-homoserine (R01771, EC 2.7.1.39). Catalysed by homoserine kinase: thrB (VC184_11180).
Step 7: O-Phospho-L-homoserine => L-Cystathionine. Reaction R13363. No gene is listed for this step.
Step 8: L-Cystathionine => L-Homocysteine. L-Cystathionine + H2O <=> L-Homocysteine + Ammonia + Pyruvate (R01286, EC 4.4.1.13). Catalysed by cysteine-S-conjugate beta-lyase: VC184_05740.
Step 9: L-Homocysteine => L-Methionine. 5-Methyltetrahydropteroyltri-L-glutamate + L-Homocysteine <=> Tetrahydropteroyltri-L-glutamate + L-Methionine (R04405, EC 2.1.1.14). Catalysed by 5-methyltetrahydropteroyltriglutamate--homocysteine methyltransferase: VC184_06550.

## Cysteine biosynthesis, serine => cysteine (module M00021, complete in this genome)
Step 1: L-Serine <=> O-Acetyl-L-serine. L-Serine + Acetyl-CoA <=> O-Acetyl-L-serine + CoA (R00586, EC 2.3.1.30). Catalysed by serine O-acetyltransferase: epsC (VC184_11165).
Step 2: O-Acetyl-L-serine + Hydrogen sulfide => L-Cysteine. O-Acetyl-L-serine + Hydrogen sulfide <=> L-Cysteine + Acetate (R00897, EC 2.5.1.47). Catalysed by cysteine synthase: cysK (VC184_11160).

## Cysteine biosynthesis, methionine => cysteine (module M00609, partly present)
Step 1: L-Methionine => S-Adenosyl-L-methionine. Orthophosphate + Diphosphate + S-Adenosyl-L-methionine <=> ATP + L-Methionine + H2O (R00177, EC 2.5.1.6). Catalysed by S-adenosylmethionine synthetase: metK (VC184_08085).
Step 2: S-Adenosyl-L-methionine => S-Adenosyl-L-homocysteine. Reaction R10404. No gene is listed for this step.
Step 3: S-Adenosyl-L-homocysteine => S-Ribosyl-L-homocysteine. S-Adenosyl-L-homocysteine + H2O <=> S-Ribosyl-L-homocysteine + Adenine (R00194, EC 3.2.2.9). Catalysed by adenosylhomocysteine nucleosidase: VC184_03425.
Step 4: S-Ribosyl-L-homocysteine => L-Homocysteine. S-Ribosyl-L-homocysteine <=> (S)-4,5-Dihydroxypentane-2,3-dione + L-Homocysteine (R01291, EC 4.4.1.21). Catalysed by S-ribosylhomocysteine lyase: VC184_03225.
Step 5: L-Homocysteine => L-Cystathionine. Reaction R10305. No gene is listed for this step.
Step 6: L-Cystathionine <=> L-Cysteine. Reaction R01001. No gene is listed for this step.

## Further reactions
* 5'-Methylthioadenosine => 5-Methylthio-D-ribose. 5'-Methylthioadenosine + H2O <=> Adenine + 5-Methylthio-D-ribose (R01401, EC 3.2.2.9). Catalysed by adenosylhomocysteine nucleosidase: VC184_03425.
* L-Serine + L-Homocysteine => L-Cystathionine. L-Serine + L-Homocysteine <=> L-Cystathionine + H2O (R01290, EC 4.2.1.22). Catalysed by cystathionine beta-synthase: VC184_03085.
* Methanethiol => L-Methionine. O-Acetyl-L-homoserine + Methanethiol <=> L-Methionine + Acetate (R00651, EC 2.5.1.49). Catalysed by O-acetylhomoserine (thiol)-lyase: VC184_03065, VC184_11785.
* L-Homoserine => O-Acetyl-L-homoserine. Acetyl-CoA + L-Homoserine <=> CoA + O-Acetyl-L-homoserine (R01776, EC 2.3.1.31). Catalysed by homoserine O-acetyltransferase/O-succinyltransferase: VC184_11800.
* O-Acetyl-L-homoserine => L-Homocysteine. O-Acetyl-L-homoserine + Hydrogen sulfide <=> L-Homocysteine + Acetate (R01287, EC 2.5.1.49). Catalysed by O-acetylhomoserine (thiol)-lyase: VC184_03065, VC184_11785.
* O-Acetyl-L-homoserine => L-Homocysteine. O-Acetyl-L-homoserine + Thiosulfate + Thioredoxin + H+ <=> L-Homocysteine + Sulfite + Thioredoxin disulfide + Acetate (R02026). Catalysed by cystathionine gamma-synthase: VC184_03090; O-acetylhomoserine (thiol)-lyase: VC184_03065, VC184_11785.
* O-Acetyl-L-homoserine => L-Cystathionine. O-Acetyl-L-homoserine + L-Cysteine <=> L-Cystathionine + Acetate (R03217, EC 2.5.1.48). Catalysed by cystathionine gamma-synthase: VC184_03090.
* O-Succinyl-L-homoserine => 2-Oxobutanoate. O-Succinyl-L-homoserine + H2O <=> 2-Oxobutanoate + Succinate + Ammonia (R00999, EC 2.5.1.48). Catalysed by cystathionine gamma-synthase: VC184_03090.
* 2-Oxobutanoate <=> (S)-2-Aminobutanoate. (S)-2-Aminobutanoate + 2-Oxoglutarate <=> 2-Oxobutanoate + L-Glutamate (R10991, EC 2.6.1.42). Catalysed by branched-chain amino acid aminotransferase: VC184_06790.
* O-Succinyl-L-homoserine => L-Homocysteine. O-Succinyl-L-homoserine + Hydrogen sulfide <=> L-Homocysteine + Succinate (R01288, EC 2.5.1.48). Catalysed by cystathionine gamma-synthase: VC184_03090.
* L-Cysteine <=> Pyruvate. L-Cysteine + H2O <=> Hydrogen sulfide + Pyruvate + Ammonia (R00782, EC 4.4.1.13). Catalysed by cysteine-S-conjugate beta-lyase: VC184_05740.
* 3-Sulfino-L-alanine => 3-Sulfinylpyruvate. 3-Sulfino-L-alanine + 2-Oxoglutarate <=> 3-Sulfinylpyruvate + L-Glutamate (R02619, EC 2.6.1.1). Catalysed by aspartate aminotransferase: VC184_03820.
* Mercaptopyruvate => 3-Mercaptolactate. 3-Mercaptolactate + NAD+ <=> Mercaptopyruvate + NADH + H+ (R03104, EC 1.1.1.27). Catalysed by L-lactate dehydrogenase: VC184_15255.
* Mercaptopyruvate => Pyruvate. Mercaptopyruvate + Thioredoxin <=> Hydrogen sulfide + Pyruvate + Thioredoxin disulfide (R03105, EC 2.8.1.2). Catalysed by thiosulfate/3-mercaptopyruvate sulfurtransferase: VC184_03070, VC184_12475.
* L-Cysteine <=> Mercaptopyruvate. L-Cysteine + 2-Oxoglutarate <=> Mercaptopyruvate + Glutamate (R00896, EC 2.6.1.1). Catalysed by aspartate aminotransferase: VC184_03820.
* L-Cysteate <=> 3-Sulfopyruvate. L-Cysteate + 2-Oxoglutarate <=> 3-Sulfopyruvate + L-Glutamate (R02433, EC 2.6.1.1). Catalysed by aspartate aminotransferase: VC184_03820.
* L-Cystine => Thiocysteine. L-Cystine + H2O <=> Pyruvate + Ammonia + Thiocysteine (R02408, EC 4.4.1.13). Catalysed by cysteine-S-conjugate beta-lyase: VC184_05740.
* L-Serine => Dehydroalanine. L-Serine <=> Dehydroalanine + H2O (R00590, EC 4.3.1.17). Catalysed by L-serine dehydratase: VC184_03170.
* O-Phospho-L-serine <=> 3-Phosphonooxypyruvate. O-Phospho-L-serine + 2-Oxoglutarate <=> 3-Phosphonooxypyruvate + L-Glutamate (R04173, EC 2.6.1.52). Catalysed by phosphoserine aminotransferase: serC (VC184_10055).
* 3-Phosphonooxypyruvate <=> 3-Phospho-D-glycerate. 3-Phospho-D-glycerate + NAD+ <=> 3-Phosphonooxypyruvate + NADH + H+ (R01513, EC 1.1.1.95). Catalysed by D-3-phosphoglycerate dehydrogenase / 2-oxoglutarate reductase: serA (VC184_06770).
* O-Phospho-L-serine => L-Cysteine. O-Phospho-L-serine + Hydrogen sulfide <=> L-Cysteine + Orthophosphate (R07274, EC 2.5.1.47). Catalysed by cysteine synthase: cysK.
* 1-Aminocyclopropane-1-carboxylate => 2-Oxobutanoate. 1-Aminocyclopropane-1-carboxylate + H2O <=> 2-Oxobutanoate + Ammonia (R00997, EC 3.5.99.7). Catalysed by 1-aminocyclopropane-1-carboxylate deaminase: VC184_09125.
* (2R)-3-Sulfolactate <=> 3-Sulfopyruvate. (2R)-3-Sulfolactate + NAD+ <=> 3-Sulfopyruvate + NADH + H+ (R07136, EC 1.1.1.37). Catalysed by malate dehydrogenase: VC184_01360.

## Compounds on the reference map, across all species
S-Adenosyl-L-methionine; S-Adenosyl-L-homocysteine; Pyruvate; L-Alanine; L-Aspartate; Glutathione; Sulfate; L-Serine; L-Methionine; Sulfite; L-Cysteine; 2-Oxobutanoate; L-Homocysteine; 5'-Methylthioadenosine; 3-Phospho-D-glycerate; L-Homoserine; Hydrogen sulfide; Methanethiol; L-Aspartate 4-semialdehyde; L-Cystine; L-Cysteate; 3-Sulfino-L-alanine; D-Cysteine; Mercaptopyruvate; O-Acetyl-L-serine; O-Phospho-L-serine; O-Acetyl-L-homoserine; O-Phospho-L-homoserine; O-Succinyl-L-homoserine; S-Adenosylmethioninamine; 4-Methylthio-2-oxobutanoic acid; 1-Aminocyclopropane-1-carboxylate; L-Homocystine; Thiocysteine; Dehydroalanine; L-Cystathionine; (S)-2-Aminobutanoate; L-Methionine S-oxide; 4-Phospho-L-aspartate; 5-Methylthio-D-ribose; N-Formylmethionine; 3-Phosphonooxypyruvate; S-Inosyl-L-homocysteine; S-Ribosyl-L-homocysteine; S-Methyl-5-thio-D-ribose 1-phosphate; S-Methyl-5-thio-D-ribulose 1-phosphate; Nicotianamine; Aminoacyl-L-methionine; S-Glutathionyl-L-cysteine; 3-Sulfinylpyruvate; 3-Sulfopyruvate; 3-Mercaptolactate; S-Sulfo-L-cysteine; Ethylene; 3-(Methylthio)propanoate; Sulfur dioxide; 1-Deoxy-D-xylulose 5-phosphate; HSO3-; (S)-3-Sulfolactate; (2R)-3-Sulfolactate; 1,2-Dihydroxy-5-(methylthio)pent-1-en-3-one; 2,3-Diketo-5-methylthiopentyl-1-phosphate; 2-Hydroxy-3-keto-5-methylthiopentenyl-1-phosphate; N-Acyl-L-homoserine lactone; 5'-S-Methyl-5'-thioinosine; gamma-L-Glutamyl-L-2-aminobutyrate; Ophthalmate; S-Methyl-1-thio-D-xylulose 5-phosphate

## Modules complete in this genome
* Cysteine biosynthesis, serine => cysteine (M00021)
* Methionine biosynthesis, aspartate => homoserine => methionine (M00017)

## Related pathways
* Glycolysis / Gluconeogenesis; Alanine, aspartate and glutamate metabolism; Glycine, serine and threonine metabolism; Valine, leucine and isoleucine biosynthesis; Taurine and hypotaurine metabolism; Glutathione metabolism; Pyruvate metabolism; Propanoate metabolism; Pantothenate and CoA biosynthesis; Terpenoid backbone biosynthesis; Sulfur metabolism
